Organism: Fusarium anthophilum. Proteins placed by automatic annotation (unreviewed entries).

Member: very-long-chain (3R)-3-hydroxyacyl-CoA dehydratase (EC 4.2.1.134). Genes: FANTH_10650 (A0A8H4Z1E1), FANTH_3011 (A0A8H5E9C4)
  a very-long-chain (3R)-3-hydroxyacyl-CoA = a very-long-chain (2E)-enoyl-CoA + H2O [RHEA:45812]
Member: very-long-chain 3-oxoacyl-CoA reductase (EC 1.1.1.330). Genes: FANTH_6659 (A0A8H5E4D8)
  a very-long-chain (3R)-3-hydroxyacyl-CoA + NADP(+) = a very-long-chain 3-oxoacyl-CoA + NADPH + H(+) [RHEA:48680]

Pathway: fatty acid biosynthesis (lipid metabolism) in Fusarium anthophilum.
